L-methionine biosynthesis via salvage pathway in Streptococcus thermophilus LMG 18311

Class: Amino-acid biosynthesis. Proteins placed by automatic annotation (unreviewed entries).

Sub-pathway: S-methyl-5-thio-alpha-D-ribose 1-phosphate from S-methyl-5'-thioadenosine (hydrolase route)
Step 1 of 2: adenosylhomocysteine nucleosidase (EC 3.2.2.9). Genes: pfs (stu0566, Q5M5C5)
  5'-deoxyadenosine + H2O = 5-deoxy-D-ribose + adenine [RHEA:29859]
